Organism: Chlamydomonas reinhardtii

Inferred computationally, by protein orthology, from the curated rice pathway; names of forms and residue numbers follow that pathway's proteins.

Steps in order:

Step 1. Binding of RFC
RNA primer:origin duplex:DNA primer + RFC heteropentamer → RFC heteropentamer:RNA primer:DNA primer:origin duplex
Compartment: nucleoplasm
Where:
  RNA primer:origin duplex:DNA primer = complex of DNA primer, RNA primer:origin duplex:DNA polymerase alpha:primase complex
  RNA primer:origin duplex:DNA polymerase alpha:primase complex = complex of RNA primer, origin of replication, DNA polymerase alpha:primase
  DNA polymerase alpha:primase = complex of CHLRE_04g214350v5, Ghost homologue of POLA2, CHLRE_06g293000v5, Ghost homologue of POLA4
  RFC heteropentamer = complex of Ghost homologue of RFC1, CHLRE_06g251800v5, CHLRE_12g527300v5, CHLRE_07g337150v5, CHLRE_16g679950v5
  RFC heteropentamer:RNA primer:DNA primer:origin duplex = complex of RFC heteropentamer, RNA primer:origin duplex:DNA primer
Follows, from another pathway: Synthesis of 20 nucelotide primer at origin
Leads to: step 2

Step 2. Formation of sliding clamp
RFC heteropentamer:RNA primer:DNA primer:origin duplex + PCNA homotrimer + ATP → ADP + RFC heteropentamer:RNA primer:DNA primer:origin duplex:PCNA homotrimer
Compartment: nucleoplasm
Where:
  PCNA homotrimer = complex of 3 CHLRE_12g515850v5
  RFC heteropentamer:RNA primer:DNA primer:origin duplex:PCNA homotrimer = complex of RFC heteropentamer, RNA primer:origin duplex:DNA primer, PCNA homotrimer
Leads to: step 3

Step 3. Dissociation of RFC after sliding clamp formation
RFC heteropentamer:RNA primer:DNA primer:origin duplex:PCNA homotrimer → RFC heteropentamer + RNA primer:DNA primer:origin duplex:PCNA homotrimer
Compartment: nucleoplasm
Where:
  RNA primer:DNA primer:origin duplex:PCNA homotrimer = complex of RNA primer:origin duplex:DNA primer, PCNA homotrimer
Leads to: step 4

Step 4. Formation of Processive complex
RNA primer:DNA primer:origin duplex:PCNA homotrimer + DNA polymerase delta tetramer → Processive complex
Compartment: nucleoplasm
Where:
  DNA polymerase delta tetramer = complex of CHLRE_01g015250v5, CHLRE_08g374050v5, Ghost homologue of POLD3, CHLRE_06g292950v5
  Processive complex = complex of DNA polymerase delta tetramer, RNA primer:DNA primer:origin duplex:PCNA homotrimer
Leads on, in another pathway, to: Formation of Okazaki fragments

Members (10): CHLRE_01g015250v5, CHLRE_04g214350v5, CHLRE_06g251800v5, CHLRE_06g292950v5, CHLRE_06g293000v5, CHLRE_07g337150v5, CHLRE_08g374050v5, CHLRE_12g515850v5, CHLRE_12g527300v5, CHLRE_16g679950v5

Name of the pathway: Leading strand synthesis
Plant Reactome R-CRE-9675815

Part of: DNA strand Elongation